Organism: Streptomyces pratensis ATCC 33331. Proteins placed by automatic annotation (unreviewed entries).

Sub-pathway: L-homocysteine from S-adenosyl-L-homocysteine
Step 1 of 1: adenosylhomocysteinase (EC 3.13.2.1). Genes: ahcY (Sfla_3884, A0A8D3WMU7)
  S-adenosyl-L-homocysteine + H2O = L-homocysteine + adenosine [RHEA:21708]

Pathway: L-homocysteine biosynthesis (amino-acid biosynthesis) in Streptomyces pratensis ATCC 33331.
